MapMan bin: Vesicle trafficking > Golgi-ER retrograde trafficking > protein cargo receptor activities > cargo receptor (ERV-B)
Species: Brassica oleracea
Database: MapMan bin assignment (PLAZA 5.0)
Identifier: 22.2.2.2
Parent bin: Vesicle trafficking > Golgi-ER retrograde trafficking > protein cargo receptor activities

Genes assigned to this bin (2):
- BolC3t17511H
- BolC5t32849H
